MapMan bin: RNA processing > RNA surveillance > mRNA deadenylation-dependent decay > mRNA deadenylation > CCR4-NOT complex > scaffold component NOT1
Species: Setaria italica
Database: MapMan bin assignment (PLAZA 5.0)
Identifier: 16.4.2.1.2.3
Parent bin: RNA processing > RNA surveillance > mRNA deadenylation-dependent decay > mRNA deadenylation > CCR4-NOT complex

Genes assigned to this bin (2):
- Seita.9G325500
- Seita.9G577600
